1-deoxy-D-xylulose 5-phosphate biosynthesis in Gallionella capsiferriformans ES-2

Class: Metabolic intermediate biosynthesis. Proteins placed by automatic annotation (unreviewed entries).

Sub-pathway: 1-deoxy-D-xylulose 5-phosphate from D-glyceraldehyde 3-phosphate and pyruvate
Step 1 of 1: 1-deoxy-D-xylulose-5-phosphate synthase (EC 2.2.1.7). Genes: dxs (Galf_2269, D9SJ85)
  D-glyceraldehyde 3-phosphate + pyruvate + H(+) = 1-deoxy-D-xylulose 5-phosphate + CO2 [RHEA:12605]
